Lipid metabolism > fatty acid biosynthesis > fatty acid desaturation > electron supply
Helianthus annuus, MapMan bin assignment (PLAZA 5.0)

Identifier: 5.1.7.1
Parent bin: Lipid metabolism > fatty acid biosynthesis > fatty acid desaturation
Child terms with annotated genes: Lipid metabolism > fatty acid biosynthesis > fatty acid desaturation > electron supply > NADH:cytochrome-b5 reductase (CBR1) (4); Lipid metabolism > fatty acid biosynthesis > fatty acid desaturation > electron supply > cytochrome electron shuttle hemoprotein (Cyt-b5) (16)

Lipid metabolism > fatty acid biosynthesis > fatty acid desaturation > electron supply > NADH:cytochrome-b5 reductase (CBR1) (4):
HanXRQChr04g0125521, HanXRQChr06g0178121, HanXRQChr12g0376121, HanXRQChr13g0406471

Lipid metabolism > fatty acid biosynthesis > fatty acid desaturation > electron supply > cytochrome electron shuttle hemoprotein (Cyt-b5) (16):
HanXRQChr04g0104941, HanXRQChr08g0225681, HanXRQChr04g0110811, HanXRQChr14g0445411, HanXRQChr06g0171221, HanXRQChr04g0120381, HanXRQChr08g0212521, HanXRQChr06g0172041, HanXRQChr04g0104981, HanXRQChr04g0104971, HanXRQChr07g0206391, HanXRQChr07g0185711, HanXRQChr04g0104951, HanXRQChr06g0171231, HanXRQChr04g0104961, HanXRQChr03g0094041
